Organism: Gossypium raimondii
Source: PlantRegMap
Method: promoter scan with the factor's binding motif, no further support

Genes with the motif in their promoter (1089):
Gorai.001G001200, Gorai.001G005600, Gorai.001G008000, Gorai.001G011500, Gorai.001G011900, Gorai.001G016400, Gorai.001G022100, Gorai.001G027600, Gorai.001G027700, Gorai.001G033700, Gorai.001G034400, Gorai.001G034900, Gorai.001G036700, Gorai.001G043100, Gorai.001G051400, Gorai.001G061000, Gorai.001G061100, Gorai.001G061800, Gorai.001G072000, Gorai.001G072700, Gorai.001G074700, Gorai.001G075000, Gorai.001G076300, Gorai.001G079100, Gorai.001G080500,
Gorai.001G082900, Gorai.001G084600, Gorai.001G087800, Gorai.001G089500, Gorai.001G090200, Gorai.001G093100, Gorai.001G093800, Gorai.001G094700, Gorai.001G101100, Gorai.001G111800, Gorai.001G119300, Gorai.001G138800, Gorai.001G147700, Gorai.001G148100, Gorai.001G153400, Gorai.001G157000, Gorai.001G157400, Gorai.001G158500, Gorai.001G161100, Gorai.001G162400, Gorai.001G162500, Gorai.001G162700, Gorai.001G162800, Gorai.001G165600, Gorai.001G166500,
Gorai.001G166800, Gorai.001G168900, Gorai.001G170400, Gorai.001G175400, Gorai.001G185500, Gorai.001G188800, Gorai.001G188900, Gorai.001G189100, Gorai.001G189200, Gorai.001G200600, Gorai.001G205300, Gorai.001G211700, Gorai.001G214300, Gorai.001G216900, Gorai.001G218300, Gorai.001G220400, Gorai.001G228300, Gorai.001G229400, Gorai.001G231000, Gorai.001G231200, Gorai.001G234400, Gorai.001G235800, Gorai.001G238000, Gorai.001G238600, Gorai.001G240900,
Gorai.001G241300, Gorai.001G242800, Gorai.001G244400, Gorai.001G247900, Gorai.001G254900, Gorai.001G274000, Gorai.002G011800, Gorai.002G014700, Gorai.002G015800, Gorai.002G022400, Gorai.002G024700, Gorai.002G025500, Gorai.002G027000, Gorai.002G031300, Gorai.002G032500, Gorai.002G034900, Gorai.002G048900, Gorai.002G052400, Gorai.002G059900, Gorai.002G061700, Gorai.002G062200, Gorai.002G062400, Gorai.002G068400, Gorai.002G073700, Gorai.002G073800,
Gorai.002G075700, Gorai.002G082300, Gorai.002G083700, Gorai.002G088100, Gorai.002G089600, Gorai.002G091000, Gorai.002G091100, Gorai.002G098100, Gorai.002G102100, Gorai.002G106100, Gorai.002G109300, Gorai.002G111700, Gorai.002G112000, Gorai.002G118700, Gorai.002G124300, Gorai.002G124400, Gorai.002G125900, Gorai.002G126000, Gorai.002G126200, Gorai.002G126300, Gorai.002G129700, Gorai.002G130200, Gorai.002G142700, Gorai.002G145800, Gorai.002G148100,
Gorai.002G148400, Gorai.002G149700, Gorai.002G155100, Gorai.002G156300, Gorai.002G158100, Gorai.002G160000, Gorai.002G160400, Gorai.002G160700, Gorai.002G162200, Gorai.002G163100, Gorai.002G170800, Gorai.002G172600, Gorai.002G175100, Gorai.002G184600, Gorai.002G186200, Gorai.002G187900, Gorai.002G188700, Gorai.002G194600, Gorai.002G201900, Gorai.002G203200, Gorai.002G203400, Gorai.002G204000, Gorai.002G204300, Gorai.002G204600, Gorai.002G205300,
Gorai.002G206600, Gorai.002G207300, Gorai.002G209300, Gorai.002G215000, Gorai.002G215900, Gorai.002G225700, Gorai.002G227400, Gorai.002G238800, Gorai.002G240000, Gorai.002G246500, Gorai.002G248300, Gorai.002G256100, Gorai.002G260300, Gorai.002G260400, Gorai.002G260600, Gorai.002G262100, Gorai.003G004200, Gorai.003G004700, Gorai.003G004900, Gorai.003G008400, Gorai.003G010600, Gorai.003G011900, Gorai.003G014800, Gorai.003G017700, Gorai.003G021000,
Gorai.003G023500, Gorai.003G027800, Gorai.003G029100, Gorai.003G034000, Gorai.003G035400, Gorai.003G035800, Gorai.003G036700, Gorai.003G038200, Gorai.003G041400, Gorai.003G044700, Gorai.003G047300, Gorai.003G054600, Gorai.003G060900, Gorai.003G064100, Gorai.003G071200, Gorai.003G079300, Gorai.003G084400, Gorai.003G087500, Gorai.003G094800, Gorai.003G098000, Gorai.003G100700, Gorai.003G100900, Gorai.003G103100, Gorai.003G107300, Gorai.003G108100,
Gorai.003G109400, Gorai.003G109600, Gorai.003G113300, Gorai.003G118200, Gorai.003G119600, Gorai.003G120300, Gorai.003G120400, Gorai.003G121000, Gorai.003G123800, Gorai.003G127200, Gorai.003G129400, Gorai.003G133400, Gorai.003G136200, Gorai.003G136300, Gorai.003G139200, Gorai.003G145600, Gorai.003G146000, Gorai.003G149100, Gorai.003G157800, Gorai.003G161800, Gorai.003G162600, Gorai.003G166700, Gorai.003G184200, Gorai.004G007000, Gorai.004G008600,
Gorai.004G018600, Gorai.004G021100, Gorai.004G022100, Gorai.004G024600, Gorai.004G024700, Gorai.004G025400, Gorai.004G030300, Gorai.004G031800, Gorai.004G034400, Gorai.004G046200, Gorai.004G046300, Gorai.004G048200, Gorai.004G054300, Gorai.004G058500, Gorai.004G062800, Gorai.004G064000, Gorai.004G064100, Gorai.004G065600, Gorai.004G069600, Gorai.004G077200, Gorai.004G083800, Gorai.004G084500, Gorai.004G085000, Gorai.004G085100, Gorai.004G089600,
Gorai.004G090500, Gorai.004G096300, Gorai.004G101000, Gorai.004G102700, Gorai.004G105500, Gorai.004G106400, Gorai.004G106800, Gorai.004G117800, Gorai.004G118400, Gorai.004G121400, Gorai.004G123200, Gorai.004G128700, Gorai.004G130100, Gorai.004G131800, Gorai.004G131900, Gorai.004G141200, Gorai.004G147500, Gorai.004G149900, Gorai.004G153900, Gorai.004G157800, Gorai.004G161700, Gorai.004G163400, Gorai.004G165600, Gorai.004G172700, Gorai.004G175500,
Gorai.004G177600, Gorai.004G180000, Gorai.004G189200, Gorai.004G190600, Gorai.004G190900, Gorai.004G191000, Gorai.004G192000, Gorai.004G193500, Gorai.004G193900, Gorai.004G196500, Gorai.004G197000, Gorai.004G197800, Gorai.004G203100, Gorai.004G203900, Gorai.004G211700, Gorai.004G214900, Gorai.004G216100, Gorai.004G216500, Gorai.004G216800, Gorai.004G220800, Gorai.004G222600, Gorai.004G226200, Gorai.004G233500, Gorai.004G235200, Gorai.004G236100,
Gorai.004G236400, Gorai.004G241400, Gorai.004G246300, Gorai.004G261100, Gorai.004G268600, Gorai.004G270800, Gorai.004G278400, Gorai.004G279200, Gorai.004G282800, Gorai.004G282900, Gorai.005G011300, Gorai.005G016700, Gorai.005G035100, Gorai.005G039200, Gorai.005G040800, Gorai.005G048200, Gorai.005G052400, Gorai.005G053800, Gorai.005G053900, Gorai.005G055700, Gorai.005G055900, Gorai.005G066700, Gorai.005G067900, Gorai.005G068400, Gorai.005G068500,
Gorai.005G069500, Gorai.005G069900, Gorai.005G084600, Gorai.005G088800, Gorai.005G091800, Gorai.005G092100, Gorai.005G093500, Gorai.005G099800, Gorai.005G102700, Gorai.005G113000, Gorai.005G114700, Gorai.005G121700, Gorai.005G128700, Gorai.005G129500, Gorai.005G130200, Gorai.005G134400, Gorai.005G136200, Gorai.005G142300, Gorai.005G147600, Gorai.005G147700, Gorai.005G148100, Gorai.005G156300, Gorai.005G156400, Gorai.005G159200, Gorai.005G161000,
Gorai.005G172200, Gorai.005G182400, Gorai.005G183200, Gorai.005G185500, Gorai.005G195100, Gorai.005G197700, Gorai.005G198800, Gorai.005G204700, Gorai.005G207500, Gorai.005G209100, Gorai.005G214000, Gorai.005G220700, Gorai.005G227800, Gorai.005G228200, Gorai.005G229100, Gorai.005G229500, Gorai.005G237200, Gorai.005G238000, Gorai.005G253300, Gorai.005G255900, Gorai.005G259500, Gorai.005G260400, Gorai.005G264600, Gorai.005G267200, Gorai.006G000200,
Gorai.006G009700, Gorai.006G010400, Gorai.006G014200, Gorai.006G017600, Gorai.006G020400, Gorai.006G022900, Gorai.006G023300, Gorai.006G030700, Gorai.006G036900, Gorai.006G038500, Gorai.006G039600, Gorai.006G043600, Gorai.006G046200, Gorai.006G046800, Gorai.006G049300, Gorai.006G056800, Gorai.006G063600, Gorai.006G070500, Gorai.006G073400, Gorai.006G080700, Gorai.006G098200, Gorai.006G098600, Gorai.006G099100, Gorai.006G099400, Gorai.006G100000,
Gorai.006G100900, Gorai.006G105900, Gorai.006G109000, Gorai.006G110700, Gorai.006G115300, Gorai.006G116800, Gorai.006G119100, Gorai.006G121100, Gorai.006G123000, Gorai.006G129000, Gorai.006G129100, Gorai.006G130300, Gorai.006G146800, Gorai.006G147000, Gorai.006G148800, Gorai.006G153300, Gorai.006G159600, Gorai.006G159700, Gorai.006G160300, Gorai.006G163700, Gorai.006G167500, Gorai.006G169200, Gorai.006G176200, Gorai.006G176300, Gorai.006G182900,
Gorai.006G183800, Gorai.006G185300, Gorai.006G187700, Gorai.006G190300, Gorai.006G192600, Gorai.006G193400, Gorai.006G194400, Gorai.006G200400, Gorai.006G204000, Gorai.006G207400, Gorai.006G208300, Gorai.006G209100, Gorai.006G210000, Gorai.006G210900, Gorai.006G211600, Gorai.006G216700, Gorai.006G220500, Gorai.006G223400, Gorai.006G228100, Gorai.006G228200, Gorai.006G242300, Gorai.006G253700, Gorai.006G258900, Gorai.006G264100, Gorai.006G273000,
Gorai.007G003100, Gorai.007G003200, Gorai.007G007900, Gorai.007G008400, Gorai.007G011800, Gorai.007G017100, Gorai.007G018400, Gorai.007G020100, Gorai.007G023300, Gorai.007G031700, Gorai.007G033200, Gorai.007G035800, Gorai.007G039400, Gorai.007G039800, Gorai.007G043700, Gorai.007G047600, Gorai.007G051900, Gorai.007G058000, Gorai.007G059900, Gorai.007G060600, Gorai.007G069500, Gorai.007G074200, Gorai.007G075200, Gorai.007G076900, Gorai.007G079600,
Gorai.007G084400, Gorai.007G086800, Gorai.007G088300, Gorai.007G088400, Gorai.007G091600, Gorai.007G092400, Gorai.007G093800, Gorai.007G093900, Gorai.007G095200, Gorai.007G096200, Gorai.007G098600, Gorai.007G099100, Gorai.007G100800, Gorai.007G100900, Gorai.007G102700, Gorai.007G102800, Gorai.007G102900, Gorai.007G103200, Gorai.007G106300, Gorai.007G111900, Gorai.007G117000, Gorai.007G117700, Gorai.007G119400, Gorai.007G120900, Gorai.007G121300,
Gorai.007G121800, Gorai.007G124500, Gorai.007G126300, Gorai.007G129600, Gorai.007G137400, Gorai.007G137700, Gorai.007G140200, Gorai.007G141500, Gorai.007G142200, Gorai.007G145100, Gorai.007G145200, Gorai.007G145800, Gorai.007G146500, Gorai.007G149100, Gorai.007G150100, Gorai.007G151000, Gorai.007G151200, Gorai.007G156700, Gorai.007G165100, Gorai.007G165600, Gorai.007G167400, Gorai.007G169700, Gorai.007G173300, Gorai.007G176500, Gorai.007G176800,
Gorai.007G177300, Gorai.007G178400, Gorai.007G182200, Gorai.007G189000, Gorai.007G189800, Gorai.007G193600, Gorai.007G196300, Gorai.007G206800, Gorai.007G211800, Gorai.007G212500, Gorai.007G214800, Gorai.007G220700, Gorai.007G228600, Gorai.007G229100, Gorai.007G232400, Gorai.007G234800, Gorai.007G235300, Gorai.007G239400, Gorai.007G241600, Gorai.007G252200, Gorai.007G254800, Gorai.007G255100, Gorai.007G257500, Gorai.007G269600, Gorai.007G269700,
Gorai.007G270200, Gorai.007G270600, Gorai.007G274600, Gorai.007G274700, Gorai.007G275800, Gorai.007G286000, Gorai.007G291200, Gorai.007G303200, Gorai.007G314200, Gorai.007G318300, Gorai.007G331700, Gorai.007G335200, Gorai.007G336600, Gorai.007G336800, Gorai.007G344000, Gorai.007G344500, Gorai.007G346400, Gorai.007G352400, Gorai.007G353200, Gorai.007G355100, Gorai.007G362100, Gorai.007G366500, Gorai.007G371500, Gorai.007G375000, Gorai.007G375200,
Gorai.008G001300, Gorai.008G003300, Gorai.008G003900, Gorai.008G004400, Gorai.008G005300, Gorai.008G005400, Gorai.008G011100, Gorai.008G011200, Gorai.008G011500, Gorai.008G012200, Gorai.008G012800, Gorai.008G013000, Gorai.008G015000, Gorai.008G017800, Gorai.008G018600, Gorai.008G019200, Gorai.008G021900, Gorai.008G026800, Gorai.008G027200, Gorai.008G030800, Gorai.008G032900, Gorai.008G034100, Gorai.008G036500, Gorai.008G039700, Gorai.008G040600,
Gorai.008G042000, Gorai.008G042700, Gorai.008G047700, Gorai.008G050700, Gorai.008G056000, Gorai.008G060100, Gorai.008G061400, Gorai.008G065400, Gorai.008G066900, Gorai.008G075100, Gorai.008G076100, Gorai.008G080900, Gorai.008G083100, Gorai.008G084500, Gorai.008G090400, Gorai.008G091700, Gorai.008G103400, Gorai.008G104400, Gorai.008G106000, Gorai.008G106300, Gorai.008G107200, Gorai.008G107300, Gorai.008G112300, Gorai.008G112900, Gorai.008G118200,
Gorai.008G121100, Gorai.008G129500, Gorai.008G134200, Gorai.008G136500, Gorai.008G136900, Gorai.008G138300, Gorai.008G139100, Gorai.008G142800, Gorai.008G143100, Gorai.008G144400, Gorai.008G152900, Gorai.008G153400, Gorai.008G160400, Gorai.008G167100, Gorai.008G173600, Gorai.008G174400, Gorai.008G176300, Gorai.008G178000, Gorai.008G178700, Gorai.008G179900, Gorai.008G180600, Gorai.008G181600, Gorai.008G197400, Gorai.008G198000, Gorai.008G199800,
Gorai.008G200200, Gorai.008G205700, Gorai.008G208800, Gorai.008G210100, Gorai.008G210300, Gorai.008G211500, Gorai.008G211800, Gorai.008G213000, Gorai.008G213100, Gorai.008G216700, Gorai.008G218900, Gorai.008G219800, Gorai.008G220800, Gorai.008G221900, Gorai.008G224700, Gorai.008G226700, Gorai.008G229600, Gorai.008G233900, Gorai.008G237300, Gorai.008G241700, Gorai.008G242000, Gorai.008G242200, Gorai.008G243900, Gorai.008G245200, Gorai.008G246600,
Gorai.008G247300, Gorai.008G247900, Gorai.008G255200, Gorai.008G256300, Gorai.008G261400, Gorai.008G262000, Gorai.008G265100, Gorai.008G266300, Gorai.008G267600, Gorai.008G267900, Gorai.008G269600, Gorai.008G273700, Gorai.008G280000, Gorai.008G280400, Gorai.008G280700, Gorai.008G282000, Gorai.008G282600, Gorai.008G286200, Gorai.008G294400, Gorai.008G294900, Gorai.008G298600, Gorai.009G002200, Gorai.009G006600, Gorai.009G012400, Gorai.009G019000,
Gorai.009G021800, Gorai.009G032300, Gorai.009G032900, Gorai.009G035300, Gorai.009G035700, Gorai.009G035900, Gorai.009G037000, Gorai.009G037400, Gorai.009G037800, Gorai.009G047100, Gorai.009G047700, Gorai.009G051300, Gorai.009G053400, Gorai.009G055400, Gorai.009G068900, Gorai.009G069000, Gorai.009G069500, Gorai.009G087700, Gorai.009G088800, Gorai.009G096200, Gorai.009G097700, Gorai.009G100800, Gorai.009G109000, Gorai.009G112600, Gorai.009G121500,
Gorai.009G129100, Gorai.009G132600, Gorai.009G141500, Gorai.009G141600, Gorai.009G143300, Gorai.009G145300, Gorai.009G150800, Gorai.009G169700, Gorai.009G170900, Gorai.009G173900, Gorai.009G181100, Gorai.009G181500, Gorai.009G183600, Gorai.009G183700, Gorai.009G184400, Gorai.009G184600, Gorai.009G184700, Gorai.009G185000, Gorai.009G188400, Gorai.009G193800, Gorai.009G197300, Gorai.009G197500, Gorai.009G198000, Gorai.009G198300, Gorai.009G200200,
Gorai.009G200900, Gorai.009G202900, Gorai.009G209500, Gorai.009G212300, Gorai.009G218600, Gorai.009G218800, Gorai.009G219600, Gorai.009G222600, Gorai.009G224000, Gorai.009G224100, Gorai.009G225100, Gorai.009G226700, Gorai.009G237000, Gorai.009G238100, Gorai.009G239200, Gorai.009G244300, Gorai.009G252900, Gorai.009G254900, Gorai.009G258400, Gorai.009G258500, Gorai.009G260300, Gorai.009G263300, Gorai.009G268500, Gorai.009G270300, Gorai.009G274700,
Gorai.009G280800, Gorai.009G281300, Gorai.009G289000, Gorai.009G294700, Gorai.009G297700, Gorai.009G303000, Gorai.009G307300, Gorai.009G321000, Gorai.009G332800, Gorai.009G339300, Gorai.009G360900, Gorai.009G361300, Gorai.009G377600, Gorai.009G384500, Gorai.009G390300, Gorai.009G390500, Gorai.009G391700, Gorai.009G396400, Gorai.009G402800, Gorai.009G404800, Gorai.009G405300, Gorai.009G405400, Gorai.009G411300, Gorai.009G412800, Gorai.009G417300,
Gorai.009G418400, Gorai.009G419800, Gorai.009G419900, Gorai.009G421400, Gorai.009G423500, Gorai.009G427300, Gorai.009G429900, Gorai.009G438100, Gorai.009G438300, Gorai.009G454000, Gorai.009G455600, Gorai.009G455700, Gorai.010G001400, Gorai.010G002900, Gorai.010G007500, Gorai.010G007600, Gorai.010G008900, Gorai.010G012000, Gorai.010G020000, Gorai.010G025700, Gorai.010G026200, Gorai.010G028600, Gorai.010G032700, Gorai.010G035200, Gorai.010G040300,
Gorai.010G043200, Gorai.010G044800, Gorai.010G045400, Gorai.010G048200, Gorai.010G048700, Gorai.010G052300, Gorai.010G054900, Gorai.010G057900, Gorai.010G058000, Gorai.010G058100, Gorai.010G058200, Gorai.010G058400, Gorai.010G058500, Gorai.010G060500, Gorai.010G063200, Gorai.010G064300, Gorai.010G072900, Gorai.010G074800, Gorai.010G076600, Gorai.010G077600, Gorai.010G080400, Gorai.010G082100, Gorai.010G082300, Gorai.010G086600, Gorai.010G090300,
Gorai.010G091700, Gorai.010G092500, Gorai.010G094600, Gorai.010G112400, Gorai.010G118100, Gorai.010G128400, Gorai.010G134400, Gorai.010G140200, Gorai.010G142800, Gorai.010G152100, Gorai.010G152200, Gorai.010G155400, Gorai.010G157000, Gorai.010G157100, Gorai.010G158200, Gorai.010G162900, Gorai.010G164300, Gorai.010G167700, Gorai.010G170800, Gorai.010G175200, Gorai.010G178300, Gorai.010G179700, Gorai.010G183200, Gorai.010G189100, Gorai.010G198100,
Gorai.010G198500, Gorai.010G202600, Gorai.010G207600, Gorai.010G215200, Gorai.010G217800, Gorai.010G227300, Gorai.010G237800, Gorai.010G238500, Gorai.010G238800, Gorai.010G243300, Gorai.010G244300, Gorai.010G250700, Gorai.010G253200, Gorai.010G253500, Gorai.010G255900, Gorai.011G001000, Gorai.011G005500, Gorai.011G010400, Gorai.011G013300, Gorai.011G014100, Gorai.011G015100, Gorai.011G015400, Gorai.011G023000, Gorai.011G026300, Gorai.011G026800,
Gorai.011G029800, Gorai.011G034100, Gorai.011G041000, Gorai.011G042000, Gorai.011G048200, Gorai.011G052000, Gorai.011G054400, Gorai.011G070700, Gorai.011G072400, Gorai.011G075200, Gorai.011G077500, Gorai.011G080500, Gorai.011G084000, Gorai.011G084100, Gorai.011G087500, Gorai.011G087700, Gorai.011G092700, Gorai.011G095600, Gorai.011G103100, Gorai.011G103300, Gorai.011G104500, Gorai.011G106000, Gorai.011G115000, Gorai.011G118900, Gorai.011G120300,
Gorai.011G127000, Gorai.011G136200, Gorai.011G137400, Gorai.011G138000, Gorai.011G138100, Gorai.011G143200, Gorai.011G143900, Gorai.011G151800, Gorai.011G153300, Gorai.011G155500, Gorai.011G156200, Gorai.011G164700, Gorai.011G165400, Gorai.011G165900, Gorai.011G168000, Gorai.011G180000, Gorai.011G181000, Gorai.011G188600, Gorai.011G195500, Gorai.011G200200, Gorai.011G201000, Gorai.011G206600, Gorai.011G211700, Gorai.011G216400, Gorai.011G217100,
Gorai.011G221800, Gorai.011G226100, Gorai.011G230700, Gorai.011G243100, Gorai.011G244600, Gorai.011G253100, Gorai.011G264700, Gorai.011G286100, Gorai.011G289700, Gorai.011G290900, Gorai.011G291300, Gorai.012G006400, Gorai.012G015500, Gorai.012G018900, Gorai.012G019200, Gorai.012G020900, Gorai.012G037600, Gorai.012G045400, Gorai.012G051300, Gorai.012G055100, Gorai.012G056900, Gorai.012G057900, Gorai.012G059700, Gorai.012G061500, Gorai.012G061900,
Gorai.012G065400, Gorai.012G067100, Gorai.012G072600, Gorai.012G074400, Gorai.012G076200, Gorai.012G079000, Gorai.012G083500, Gorai.012G083700, Gorai.012G090800, Gorai.012G103600, Gorai.012G106600, Gorai.012G107500, Gorai.012G108300, Gorai.012G111300, Gorai.012G111400, Gorai.012G113300, Gorai.012G116800, Gorai.012G117900, Gorai.012G121500, Gorai.012G123200, Gorai.012G123500, Gorai.012G132100, Gorai.012G132700, Gorai.012G154800, Gorai.012G157900,
Gorai.012G164700, Gorai.012G165000, Gorai.012G165500, Gorai.012G166700, Gorai.012G170200, Gorai.012G180900, Gorai.013G005900, Gorai.013G007200, Gorai.013G012800, Gorai.013G013900, Gorai.013G017500, Gorai.013G030700, Gorai.013G040500, Gorai.013G043700, Gorai.013G049700, Gorai.013G052300, Gorai.013G053500, Gorai.013G061000, Gorai.013G063800, Gorai.013G065200, Gorai.013G066500, Gorai.013G066600, Gorai.013G078800, Gorai.013G079000, Gorai.013G082500,
Gorai.013G083600, Gorai.013G084500, Gorai.013G086400, Gorai.013G087000, Gorai.013G089500, Gorai.013G101000, Gorai.013G107300, Gorai.013G107700, Gorai.013G121100, Gorai.013G123800, Gorai.013G125800, Gorai.013G127400, Gorai.013G129400, Gorai.013G139600, Gorai.013G146900, Gorai.013G148100, Gorai.013G150000, Gorai.013G154600, Gorai.013G157000, Gorai.013G163400, Gorai.013G166300, Gorai.013G167100, Gorai.013G171500, Gorai.013G179700, Gorai.013G181800,
Gorai.013G186700, Gorai.013G192200, Gorai.013G194000, Gorai.013G196300, Gorai.013G197600, Gorai.013G200300, Gorai.013G202400, Gorai.013G202500, Gorai.013G205800, Gorai.013G213100, Gorai.013G213200, Gorai.013G213600, Gorai.013G218100, Gorai.013G219000, Gorai.013G220600, Gorai.013G224100, Gorai.013G229300, Gorai.013G229400, Gorai.013G230300, Gorai.013G230400, Gorai.013G232900, Gorai.013G234200, Gorai.013G238600, Gorai.013G250600, Gorai.013G259500,
Gorai.013G260300, Gorai.013G260900, Gorai.013G266200, Gorai.013G266600, Gorai.013G267000, Gorai.013G269000, Gorai.013G269900, Gorai.013G272300, Gorai.N005700, Gorai.N009500, Gorai.N010600, Gorai.N021800, Gorai.N023500, Gorai.N028200

Regulon: Gorai.009G204600 targets
